A KEGG organism pathway
Organism: Tessaracoccus aquimaris (Prokaryotes > Bacteria > Actinomycetota > Tessaracoccus)
Projected from a reference pathway through KEGG orthologs, so not all of it need apply to this organism.

[Reactions]
- Propanoyl-CoA <=> Propenoyl-CoA. Propanoyl-CoA + Oxygen <=> Propenoyl-CoA + Hydrogen peroxide (R12356, EC 1.3.3.6). Catalysed by acyl-CoA oxidase: BW730_00355.
- 3-Aminopropanal => beta-Alanine. 3-Aminopropanal + NAD+ + H2O <=> beta-Alanine + NADH + H+ (R00904, EC 1.2.1.3). Catalysed by aldehyde dehydrogenase (NAD+): BW730_08425.
- 4-Aminobutyraldehyde => 4-Aminobutanoate. 4-Aminobutyraldehyde + NAD+ + H2O <=> 4-Aminobutanoate + NADH + H+ (R02549, EC 1.2.1.3). Catalysed by aldehyde dehydrogenase (NAD+): BW730_08425.

The pathway described above: beta-Alanine metabolism - Tessaracoccus aquimaris
KEGG pathway tes00410
Class: Metabolism > Metabolism of other amino acids
